A pathway in Equus caballus.

Interactions:
- Lysine -> [Saccharopine pathway]
- Lysine -> [Pipecolic acid pathway]
- [Saccharopine pathway] -> 2-aminoadipic semialdehyde
- 2-aminoadipic semialdehyde => L-2-Aminoadipic acid (catalysed by ALDH7A1; Reaction not part of Rhea [2022-11-04])
- L-2-Aminoadipic acid => 2-Oxoadipic acid (Rhea 12602)
- 2-Oxoadipic acid => glutaryl-coenzyme A (Rhea 30796)
- glutaryl-coenzyme A => Glutaric acid (Rhea 40576)
- glutaryl-coenzyme A => glutarylcarnitine (Reaction not part of Rhea [2022-11-04])
- glutaryl-coenzyme A => Glutaconyl coenzyme A (catalysed by GCDH; linked disease: Glutaric aciduria type I; Rhea 47421)
- Glutaconyl coenzyme A => Glutaconic acid
- Glutaconyl coenzyme A => 3-hydroxyglutaryl CoA (Reaction not part of Rhea [2022-11-04])
- Glutaconyl coenzyme A => Crotonyl CoA (catalysed by GCDH; linked disease: Glutaric aciduria type I; Rhea 23973; Rhea ID based on alternative name overal for crotonyl CoA)
- 3-hydroxyglutaryl CoA => 3-Hydroxyglutaric acid (Reaction not part of Rhea [2022-11-04])
- Crotonyl CoA => Acetyl coenzyme A (Reaction not part of Rhea [2022-11-04])
- [Pipecolic acid pathway] -> 2-aminoadipic semialdehyde
- Hydroxylysine => 2-aminoadipic semialdehyde (Reaction not part of Rhea [2022-11-04])
- L-2-Hydroxyglutaric acid + FAD => 2-Ketoglutaric acid + FADH2 (catalysed by L2HGDH; linked disease: L-2-hydrxoglutaric aciduria; Rhea 21253)
- L-2-Hydroxyglutaric acid + NADH => 2-Ketoglutaric acid + NAD+ (catalysed by MDH2; Rhea 21253)
- 2-Ketoglutaric acid + NADPH => D-2-Hydroxyglutaric acid + NADPH+ (catalysed by IDH2; linked disease: D-2-hydroxyglutaric aciduria type II; Rhea 49614)
- 2-Ketoglutaric acid => D-2-Hydroxyglutaric acid (catalysed by ADHFE1; Rhea 49614)
- D-2-Hydroxyglutaric acid => 2-Ketoglutaric acid (catalysed by D2HGDH; linked disease: D-2-hydroxyglutaric aciduria type I; Rhea 38296)
- [TCA cycle] -> 2-Ketoglutaric acid
- Tryptophan => 2-Oxoadipic acid (Reaction not part of Rhea [2022-11-04])
- Aspartate + Acetyl coenzyme A => L-N-Acetylaspartate + Coenzyme A (Rhea 14166; PMID 19524112)
- L-N-Acetylaspartate => Aspartate + Acetyl coenzyme A (catalysed by Aminoacylase-2 (ACY1); linked disease: Canavan disease; Rhea 14167)

Also drawn, without a connecting line: H⁺

Genes and proteins (8): ALDH7A1, IDH2, D2HGDH, L2HGDH, MDH2, ADHFE1, ACY1, GCDH

Metabolites: Hydroxylysine, Tryptophan, Glutaric acid, Glutaconyl coenzyme A, 3-Hydroxyglutaric acid, FAD, NADPH, Acetyl coenzyme A, glutaryl-coenzyme A, L-2-Aminoadipic acid, FADH2, Glutaconic acid, NADPH+, L-2-Hydroxyglutaric acid, NADH, 2-Oxoadipic acid, L-N-Acetylaspartate, H⁺, Aspartate, Coenzyme A, Lysine, 2-Ketoglutaric acid, Crotonyl CoA, NAD+, D-2-Hydroxyglutaric acid, 2-aminoadipic semialdehyde, glutarylcarnitine, 3-hydroxyglutaryl CoA

Pathway name: Cerebral organic acidurias, including diseases
Organism: Equus caballus. WikiPathways WP4519.
This pathway was inferred from Homo sapiens pathway WP4519.gpml (WP4519_r140663) with a 100.0% conversion rate.
Classified as: lysine degradation pathway; 2-hydroxyglutaric aciduria; organic acidemia; Canavan disease; glutaric aciduria type I pathway; disease pathway; D-2-hydroxyglutaric aciduria

This pathway shows disorders related to the accumulation of organic acids in body fluids, resulting in cerebral organic acidurias. Symptoms often include mental or motor retardation, difficulties while moving and epilepsy. For all but one disorder, current treatment options have been proven ineffective. Disorders resulting from an enzyme defect are highlighted in pink. This pathway was inspired by Chapter 8 of the book of Blau (ISBN 3642403360 (978-3642403361)).

Linked pathways: TCA cycle; Saccharopine pathway; Pipecolic acid pathway
Notes on components:
- Glutaconyl coenzyme A: AKA trans-4-carboxybut-2-enoyl-CoA
- 2-Ketoglutaric acid: AKA 2-ketoglutarate, 2-oxoglutarate, 2-oxopentanedioic acid, α-ketoglutarate
- Crotonyl CoA: AKA (E)-but-2-enoyl-CoA
References:
- Kranendijk M et al. (2010) IDH2 mutations in patients with D-2-hydroxyglutaric aciduria. Science. PMID 20847235
- Rzem R et al. (2006) The gene mutated in l-2-hydroxyglutaric aciduria encodes l-2-hydroxyglutarate dehydrogenase. Biochimie. PMID 16005139
- Chalmers RA et al. (1980) D-2-hydroxyglutaric aciduria: case report and biochemical studies. J Inherit Metab Dis. PMID 6774165
- Hoffmann GF et al. (1995) Early signs and course of disease of glutaryl-CoA dehydrogenase deficiency. J Inherit Metab Dis. PMID 7564239
- Kvittingen EA et al. (1986) N-acetylaspartic aciduria in a child with a progressive cerebral atrophy. Clin Chim Acta. PMID 3769199
- Arun P et al. (2009) Evidence for mitochondrial and cytoplasmic N-acetylaspartate synthesis in SH-SY5Y neuroblastoma cells. Neurochem Int. PMID 19524112
- Hedlund GL et al. (2006) Glutaric acidemia type 1. Am J Med Genet C Semin Med Genet. PMID 16602100
- BANKER BQ et al. (1964) SPONGY DEGENERATION OF THE CENTRAL NERVOUS SYSTEM IN INFANCY. Neurology. PMID 14239091
- Blau et al. (2014) Physician's Guide to the Diagnosis, Treatment, and Follow-Up of Inherited Metabolic Diseases ISBN 978-3-642-40337-8. ISBN 9783642403361